Organism: Thioploca ingrica. Proteins placed by automatic annotation (unreviewed entries).

Sub-pathway: ADP-L-glycero-beta-D-manno-heptose from D-glycero-beta-D-manno-heptose 7-phosphate
Step 1 of 4: D-glycero-beta-D-manno-heptose-7-phosphate kinase (EC 2.7.1.167); D-glycero-beta-D-manno-heptose 1-phosphate adenylyltransferase (EC 2.7.7.70). Genes: hldE (THII_0091, A0A090AAB4)
  D-glycero-beta-D-manno-heptose 7-phosphate + ATP = D-glycero-beta-D-manno-heptose 1,7-bisphosphate + ADP + H(+) [RHEA:27473]
  D-glycero-beta-D-manno-heptose 1-phosphate + ATP + H(+) = ADP-D-glycero-beta-D-manno-heptose + diphosphate [RHEA:27465]
Step 4 of 4: ADP-glyceromanno-heptose 6-epimerase (EC 5.1.3.20). Genes: hldD (THII_0090, A0A090AGP1)
  ADP-D-glycero-beta-D-manno-heptose = ADP-L-glycero-beta-D-manno-heptose [RHEA:17577]

Pathway: ADP-L-glycero-beta-D-manno-heptose biosynthesis (nucleotide-sugar biosynthesis) in Thioploca ingrica.
